Organism: Homo sapiens

Components:
- PLA2G10 (Group 10 secretory phospholipase A2, UniProt O15496)
- TDP2 (Tyrosyl-DNA phosphodiesterase 2, UniProt O95551)
- G6PD (Glucose-6-phosphate 1-dehydrogenase, UniProt P11413)
- SPIDR (DNA repair-scaffolding protein, UniProt Q14159)
- ZSWIM7 (Zinc finger SWIM domain-containing protein 7, UniProt Q19AV6)
- LMF2 (Lipase maturation factor 2, UniProt Q9BU23)

hu.MAP: huMAP3_08753.1
Evidence: machine learning method evidence used in automatic assertion (ECO:0008004)

Complex: Predicted complex G6PD-LMF2-PLA2G10-SPIDR and others
Complex Portal accession: CPX-15157